Organism: Chlamydomonas reinhardtii

Inferred computationally, by protein orthology, from the curated rice pathway; names of forms and residue numbers follow that pathway's proteins.

Steps (the source gives no order; links and order are inferred where one step's product is used by another):

(1) glycolate+O2 -> glyoxylate+H2O2
Inputs: glycolate
Outputs: glyoxylate
Compartment: peroxisomal matrix
Enzyme or catalyst: CHLRE_03g171300v5, (S)-2-hydroxy-acid oxidase activity (EC 1.1.3.15)
Leads to: step 4, step 2

(2) serine+glyoxylate -> glycine+hydroxypyruvate
Inputs: L-Ser + glyoxylate
Outputs: hydroxypyruvate + Gly
Compartment: peroxisomal matrix
Enzyme or catalyst: CHLRE_01g005150v5, L-serine:glyoxylate transaminase activity (EC 2.6.1.45)
Where:
  L-Ser = L-serine
  hydroxypyruvate = 3-hydroxypyruvic acid
  Gly = glycine
Leads to: step 3

(3) hydroxypyruvate+NADH -> glycerate+NAD+
Inputs: hydroxypyruvate + NADH
Outputs: glycerate + NAD+
Compartment: peroxisomal matrix
Enzyme or catalyst: CHLRE_06g295450v5, hydroxypyruvate reductase (NADH) activity (EC 1.1.1.29)
Where:
  glycerate = D-glyceric acid

(4) glyoxylate+glutamate -> glycine+alpha-ketoglutarate
Inputs: L-Glu + glyoxylate
Outputs: Gly + 2OG
Compartment: peroxisomal matrix
Enzyme or catalyst: CHLRE_10g451950v5, glycine:2-oxoglutarate transaminase activity (EC 2.6.1.4)
Where:
  L-Glu = L-glutamic acid
  2OG = 2-oxoglutarate(2-)

(5) D-ribulose-1,5-bisphosphate+O2 -> 2-phosphoglycolate+3-phosphoglycerate
Inputs: D-ribulose-1,5-bisphosphate + O2
Outputs: 2-phosphoglycolate + 3PG
Compartment: chloroplast
Enzyme or catalyst: RuBisCO, ribulose-bisphosphate carboxylase activity (EC 4.1.1.39)
Where:
  D-ribulose-1,5-bisphosphate = D-ribose 1,5-bisphosphate
  2-phosphoglycolate = 2-phosphoglycolic acid
  3PG = 3-phosphonato-D-glycerate(3-)
  RuBisCO = complex of Homologues of rbcS, Ghost homologue of rbcL
  Homologues of rbcS = any of CHLRE_02g120100v5, CHLRE_02g120150v5
Leads to: step 6

(6) 2-phosphoglycolate+H2O -> glycolate+phosphate
Inputs: 2-phosphoglycolate + H2O
Outputs: glycolate + phosphate
Compartment: chloroplast
Enzyme or catalyst: CHLRE_06g271400v5, phosphoglycolate phosphatase activity (EC 3.1.3.18)
Where:
  glycolate = glycolic acid

(7) glycine+5,10-CH2-THF -> serine+THF
Inputs: Gly + 5,10-methylene-THF
Outputs: L-Ser + THF
Compartment: mitochondrial matrix
Where:
  5,10-methylene-THF = (6R)-5,10-methylenetetrahydrofolate(2-)
  THF = (6S)-5,6,7,8-tetrahydrofolate(2-)
Leads to: step 8

(8) glycine+NAD+THF -> 5,10-ch2-THF+CO2+NH3+NADH
Inputs: Gly + NAD+ + THF
Outputs: 5,10-methylene-THF + CO2 + NADH + NH3
Compartment: mitochondrial matrix
Enzyme or catalyst: GDC, glycine dehydrogenase (decarboxylating) activity (EC 1.4.4.2)
Where:
  GDC = complex of CHLRE_06g253350v5, CHLRE_18g749847v5, CHLRE_12g534800v5, CHLRE_03g193750v5
Leads to: step 7

(9) glycerate+ATP -> 3-phosphoglycerate+ADP
Inputs: glycerate + ATP
Outputs: ADP + 3PG
Compartment: chloroplast

Genes (11): CHLRE_01g005150v5, CHLRE_02g120100v5, CHLRE_02g120150v5, CHLRE_03g171300v5, CHLRE_03g193750v5, CHLRE_06g253350v5, CHLRE_06g271400v5, CHLRE_06g295450v5, CHLRE_10g451950v5, CHLRE_12g534800v5, CHLRE_18g749847v5

Name of the pathway: Photorespiration
Plant Reactome R-CRE-1119312; GO: photorespiration (GO:0009853)

Parent pathway: Metabolism and regulation